# Peroxisome - Archaeoglobus fulgidus DSM 8774
KEGG pathway afg04146
Organism: Archaeoglobus fulgidus DSM 8774 (Prokaryotes > Archaea > Methanobacteriota > Archaeoglobus)
The steps and any description are KEGG's general ones. This genome's genes are matched to them by orthology.
Class: Cellular Processes > Transport and catabolism

Peroxisomes are essential organelles that play a key role in redox signalling and lipid homeostasis. They contribute to many crucial metabolic processes such as fatty acid oxidation, biosynthesis of ether lipids and free radical detoxification. The biogenesis of peroxisomes starts with the early peroxins PEX3, PEX16 and PEX19 and proceeds via several steps. The import of membrane proteins into peroxisomes needs PEX19 for recognition, targeting and insertion via docking at PEX3. Matrix proteins in the cytosol are recognized by peroxisomal targeting signals (PTS) and transported to the docking complex at the peroxisomal membrane. Peroxisomes' deficiencies lead to severe and often fatal inherited peroxisomal disorders (PD). PDs are usually classified in two groups. The first group is disorders of peroxisome biogenesis which include Zellweger syndrome, and the second group is single peroxisomal enzyme deficiencies.

Genes
AFULGI_00001850: Long-chain acyl-CoA synthetase (AMP-forming) [K01897; EC 6.2.1.3]
AFULGI_00009240: Acyl-CoA synthetase (AMP-forming)/AMP-acid ligase II [K01897; EC 6.2.1.3]
AFULGI_00011250: Acyl-CoA synthetase (AMP-forming)/AMP-acid ligase II [K01897; EC 6.2.1.3]
AFULGI_00020230: Acyl-CoA synthetase (AMP-forming)/AMP-acid ligase II [K01897; EC 6.2.1.3]
AFULGI_00026490: Acyl-CoA synthetase (AMP-forming)/AMP-acid ligase II [K01897; EC 6.2.1.3]
AFULGI_00009530: FAD/FMN-containing dehydrogenase [K00803; EC 2.5.1.26]
AFULGI_00025880: mevalonate kinase [K00869; EC 2.7.1.36]
AFULGI_00007260: isocitrate dehydrogenase, NADP-dependent, prokaryotic type [K00031; EC 1.1.1.42]
